XMP biosynthesis via de novo pathway in Massilia oculi

Class: Purine metabolism. Proteins placed by automatic annotation (unreviewed entries).

Sub-pathway: XMP from IMP
Step 1 of 1: IMP dehydrogenase (EC 1.1.1.205). Genes: guaB (DIR46_24570, A0A2S2DPR6)
  IMP + NAD(+) + H2O = XMP + NADH + H(+) [RHEA:11708]
